CDP-diacylglycerol biosynthesis in Candidatus Nucleicultrix amoebiphila FS5

Class: Phospholipid metabolism. Proteins placed by automatic annotation (unreviewed entries).

Sub-pathway: CDP-diacylglycerol from sn-glycerol 3-phosphate
Step 3 of 3: phosphatidate cytidylyltransferase (EC 2.7.7.41). Genes: GQ61_07745 (A0A1W6N5Y2)
  a 1,2-diacyl-sn-glycero-3-phosphate + CTP + H(+) = a CDP-1,2-diacyl-sn-glycerol + diphosphate [RHEA:16229]
